KBase model GCF_001021085.1: Vitamin B6 metabolism
Organism: Candidatus Liberibacter africanus PTSAPSY
7 reactions and 5 genes.
The model file names no subsystems; reactions are grouped by the subsystem or pathway that their identifiers have in BiGG, VMH, KEGG or MetaCyc, so a group may be only a fragment of its pathway.

1. pyridoxine 5'-phosphate synthase, EC 2.6.99.2
   1-deoxy-D-xylulose5-phosphate + 3-Amino-2-oxopropyl phosphate => 2 H2O + Phosphate + H+ + Pyridoxine phosphate  (cytosol)
   Genes: G293_RS02920

2. Pyridoxine 5-phosphate:oxygen oxidoreductase (deaminating), EC 1.4.3.5
   O2 + Pyridoxine phosphate => Pyridoxal phosphate + H2O2  (cytosol)
   Genes: G293_RS04545

3. D-erythrose 4-phosphate:NAD+ oxidoreductase, EC 1.2.1.72
   H2O + NAD + D-Erythrose4-phosphate => NADH + 2 H+ + 4-Phosphoerythronate  (cytosol)
   Genes: G293_RS03145

4. Pyridoxamine-5'-phosphate:oxygen oxidoreductase (deaminating), EC 1.4.3.5
   H2O + O2 + Pyridoxamine phosphate => NH3 + Pyridoxal phosphate + H2O2  (cytosol)
   Genes: G293_RS04545

5. NAD-dependent threonine 4-phosphate dehydrogenase, EC 1.1.1.262
   NAD + 4-(Phosphonooxy)-threonine <=> NADH + H+ + 2-Amino-3-oxo-4-phosphonooxybutyrate  (cytosol)
   Genes: G293_RS01545

6. O-Phospho-4-hydroxy-L-threonine phospho-lyase (adding water), EC 4.2.3.1
   H2O + 4-(Phosphonooxy)-threonine => Phosphate + 4-Hydroxy-L-threonine  (cytosol)
   Genes: G293_RS02785

7. Pyridoxal 5-phosphate synthase
   L-Glutamine + Glyceraldehyde3-phosphate + D-Ribulose5-phosphate => 3 H2O + Phosphate + Pyridoxal phosphate + L-Glutamate + H+  (cytosol)

Genes: G293_RS02920, G293_RS03145, G293_RS04545, G293_RS01545, G293_RS02785